Molybdopterin biosynthesis in Methanobrevibacter arboriphilus JCM 13429 = DSM 1125

Class: Cofactor biosynthesis. Proteins placed by automatic annotation (unreviewed entries).

Member: molybdopterin molybdotransferase (EC 2.10.1.1). Genes: moeA2 (MBBAR_28c00120, A0A1V6N0R8)
  adenylyl-molybdopterin + molybdate = Mo-molybdopterin + AMP + H(+) [RHEA:35047]
Member: GTP 3',8-cyclase (EC 4.1.99.22). Genes: moaA (MBBAR_3c01600, A0A1V6N4A0)
  GTP + AH2 + S-adenosyl-L-methionine = (8S)-3',8-cyclo-7,8-dihydroguanosine 5'-triphosphate + 5'-deoxyadenosine + L-methionine + A + H(+) [RHEA:49576]
Other members. Genes: moaC (MBBAR_4c00360, A0A1V6N3S3), moeA1 (MBBAR_3c00660, A0A1V6N419)
